AGORA2 Actinomyces oris T14V: Beta-alanine metabolism
Organism: Actinomyces oris T14V
4 reactions and 3 genes.

1. Aminobutyraldehyde Dehydrogenase (ABUTD), EC 1.2.1.-, 1.2.1.19, 1.2.1.3
   4-Aminobutanal + H2O + NAD+ → 4-Aminobutanoate + 2 H+ + NADH  (cytosol)
   Genes: Actinomyces_oris_T14V__.RAST.CDS.531 or Actinomyces_oris_T14V__.RAST.CDS.530

2. 4-Aminobutyraldehyde:nad[c]+ oxidoreductase (ABUTR), EC 1.2.1.3
   4-Aminobutanal + H2O + NADP+ ⇌ 4-Aminobutanoate + 2 H+ + NADPH  (cytosol)
   Genes: Actinomyces_oris_T14V__.RAST.CDS.531

3. Aspartate 1-Decarboxylase (ASP1DC), EC 4.1.1.11, 4.1.1.15
   L-aspartate + H+ → beta-alanine + CO2  (cytosol)
   Genes: Actinomyces_oris_T14V__.RAST.CDS.549

4. Beta-Aminopropion Aldehyde:NAD+ Oxidoreductase (BAMPPALDOX)
   beta-Aminopropion aldehyde + H2O + NAD+ → beta-alanine + 2 H+ + NADH  (cytosol)
   Genes: Actinomyces_oris_T14V__.RAST.CDS.531

Genes: Actinomyces_oris_T14V__.RAST.CDS.531, Actinomyces_oris_T14V__.RAST.CDS.530, Actinomyces_oris_T14V__.RAST.CDS.549